Organism: Enterococcus faecium DO. Proteins placed by automatic annotation (unreviewed entries).

Sub-pathway: IMP from 5-formamido-1-(5-phospho-D-ribosyl)imidazole-4-carboxamide
Step 1 of 1: IMP cyclohydrolase (EC 3.5.4.10); phosphoribosylaminoimidazolecarboxamide formyltransferase (EC 2.1.2.3). Genes: purH (HMPREF0351_11213, Q3XZY1)
  IMP + H2O = 5-formamido-1-(5-phospho-D-ribosyl)imidazole-4-carboxamide [RHEA:18445]
  (6R)-10-formyltetrahydrofolate + 5-amino-1-(5-phospho-beta-D-ribosyl)imidazole-4-carboxamide = 5-formamido-1-(5-phospho-D-ribosyl)imidazole-4-carboxamide + (6S)-5,6,7,8-tetrahydrofolate [RHEA:22192]

Sub-pathway: N(1)-(5-phospho-D-ribosyl)glycinamide from 5-phospho-alpha-D-ribose 1-diphosphate
Step 1 of 2: amidophosphoribosyltransferase (EC 2.4.2.14). Genes: purF (HMPREF0351_11210, Q3XZX8)
  5-phospho-beta-D-ribosylamine + L-glutamate + diphosphate = 5-phospho-alpha-D-ribose 1-diphosphate + L-glutamine + H2O [RHEA:14905]
Step 2 of 2: phosphoribosylamine--glycine ligase (EC 6.3.4.13). Genes: purD (HMPREF0351_11214, Q3XZY2)
  5-phospho-beta-D-ribosylamine + glycine + ATP = N(1)-(5-phospho-beta-D-ribosyl)glycinamide + ADP + phosphate + H(+) [RHEA:17453]

Sub-pathway: N(2)-formyl-N(1)-(5-phospho-D-ribosyl)glycinamide from N(1)-(5-phospho-D-ribosyl)glycinamide (10-formyl THF route)
Step 1 of 1: phosphoribosylglycinamide formyltransferase 1 (EC 2.1.2.2). Genes: purN (HMPREF0351_11212, Q3XZY0)
  N(1)-(5-phospho-beta-D-ribosyl)glycinamide + (6R)-10-formyltetrahydrofolate = N(2)-formyl-N(1)-(5-phospho-beta-D-ribosyl)glycinamide + (6S)-5,6,7,8-tetrahydrofolate + H(+) [RHEA:15053]

Sub-pathway: 5-amino-1-(5-phospho-D-ribosyl)imidazole from N(2)-formyl-N(1)-(5-phospho-D-ribosyl)glycinamide
Step 1 of 2: phosphoribosylformylglycinamidine synthase (EC 6.3.5.3). Genes: purS (HMPREF0351_11207, Q3XZX5), purL (HMPREF0351_11209, Q3XZX7)
  N(2)-formyl-N(1)-(5-phospho-beta-D-ribosyl)glycinamide + L-glutamine + ATP + H2O = 2-formamido-N(1)-(5-O-phospho-beta-D-ribosyl)acetamidine + L-glutamate + ADP + phosphate + H(+) [RHEA:17129]
Step 1 of 2: phosphoribosylformylglycinamidine synthase (EC 6.3.5.3); glutaminase (EC 3.5.1.2). Genes: purQ (HMPREF0351_11208, I3U1E4)
  N(2)-formyl-N(1)-(5-phospho-beta-D-ribosyl)glycinamide + L-glutamine + ATP + H2O = 2-formamido-N(1)-(5-O-phospho-beta-D-ribosyl)acetamidine + L-glutamate + ADP + phosphate + H(+) [RHEA:17129]
  L-glutamine + H2O = L-glutamate + NH4(+) [RHEA:15889]
Step 2 of 2: phosphoribosylformylglycinamidine cyclo-ligase (EC 6.3.3.1). Genes: purM (HMPREF0351_11211, Q3XZX9)
  2-formamido-N(1)-(5-O-phospho-beta-D-ribosyl)acetamidine + ATP = 5-amino-1-(5-phospho-beta-D-ribosyl)imidazole + ADP + phosphate + H(+) [RHEA:23032]

Sub-pathway: 5-amino-1-(5-phospho-D-ribosyl)imidazole-4-carboxylate from 5-amino-1-(5-phospho-D-ribosyl)imidazole (N5-CAIR route)
Step 1 of 2: 5-(carboxyamino)imidazole ribonucleotide synthase (EC 6.3.4.18). Genes: purK (HMPREF0351_11203, I3U1D9)
  5-amino-1-(5-phospho-beta-D-ribosyl)imidazole + hydrogencarbonate + ATP = 5-carboxyamino-1-(5-phospho-D-ribosyl)imidazole + ADP + phosphate + 2 H(+) [RHEA:19317]
Step 2 of 2: 5-(carboxyamino)imidazole ribonucleotide mutase (EC 5.4.99.18). Genes: purE (HMPREF0351_11202, I3U1D8)
  5-carboxyamino-1-(5-phospho-D-ribosyl)imidazole + H(+) = 5-amino-1-(5-phospho-D-ribosyl)imidazole-4-carboxylate [RHEA:13193]

Sub-pathway: 5-amino-1-(5-phospho-D-ribosyl)imidazole-4-carboxamide from 5-amino-1-(5-phospho-D-ribosyl)imidazole-4-carboxylate
Step 1 of 2: phosphoribosylaminoimidazolesuccinocarboxamide synthase (EC 6.3.2.6). Genes: purC (HMPREF0351_11206, Q3XZX4)
  5-amino-1-(5-phospho-D-ribosyl)imidazole-4-carboxylate + L-aspartate + ATP = (2S)-2-[5-amino-1-(5-phospho-beta-D-ribosyl)imidazole-4-carboxamido]succinate + ADP + phosphate + 2 H(+) [RHEA:22628]
Step 2 of 2: adenylosuccinate lyase (EC 4.3.2.2). Genes: purB (HMPREF0351_11204, Q3XZX2)
  (2S)-2-[5-amino-1-(5-phospho-beta-D-ribosyl)imidazole-4-carboxamido]succinate = 5-amino-1-(5-phospho-beta-D-ribosyl)imidazole-4-carboxamide + fumarate [RHEA:23920]
  N(6)-(1,2-dicarboxyethyl)-AMP = fumarate + AMP [RHEA:16853]

Pathway: IMP biosynthesis via de novo pathway (purine metabolism) in Enterococcus faecium DO.
